L-tryptophan biosynthesis in Epilithonimonas hominis

Class: Amino-acid biosynthesis. Proteins placed by automatic annotation (unreviewed entries).

Sub-pathway: L-tryptophan from chorismate
Step 2 of 5: anthranilate phosphoribosyltransferase (EC 2.4.2.18). Genes: trpD (SAMN05421793_11021, A0A1H6IW90)
  N-(5-phospho-beta-D-ribosyl)anthranilate + diphosphate = 5-phospho-alpha-D-ribose 1-diphosphate + anthranilate [RHEA:11768]
Step 3 of 5: phosphoribosylanthranilate isomerase (EC 5.3.1.24). Genes: trpF (SAMN05421793_11019, A0A1H6J3J1)
  N-(5-phospho-beta-D-ribosyl)anthranilate = 1-(2-carboxyphenylamino)-1-deoxy-D-ribulose 5-phosphate [RHEA:21540]
Step 4 of 5: indole-3-glycerol-phosphate synthase (EC 4.1.1.48). Genes: trpC (SAMN05421793_11020, A0A1H6J1N7)
  1-(2-carboxyphenylamino)-1-deoxy-D-ribulose 5-phosphate + H(+) = (1S,2R)-1-C-(indol-3-yl)glycerol 3-phosphate + CO2 + H2O [RHEA:23476]
Step 5 of 5: tryptophan synthase (EC 4.2.1.20). Genes: trpA (SAMN05421793_11017, A0A1H6IUP1), trpB (SAMN05421793_11018, A0A1H6J372)
  (1S,2R)-1-C-(indol-3-yl)glycerol 3-phosphate + L-serine = D-glyceraldehyde 3-phosphate + L-tryptophan + H2O [RHEA:10532]
